Selenocysteinyl-tRNA(Sec) biosynthesis in Candidatus Thiodiazotropha endolucinida

Class: Aminoacyl-tRNA biosynthesis. Proteins placed by automatic annotation (unreviewed entries).

Sub-pathway: L-seryl-tRNA(Sec) from L-serine and tRNA(Sec)
Step 1 of 1: serine--tRNA ligase (EC 6.1.1.11). Genes: serS (CODIS_40580, A0A7Z1AD96)
  tRNA(Ser) + L-serine + ATP = L-seryl-tRNA(Ser) + AMP + diphosphate + H(+) [RHEA:12292]
  tRNA(Sec) + L-serine + ATP = L-seryl-tRNA(Sec) + AMP + diphosphate + H(+) [RHEA:42580]
